Vit
Organism: Rattus norvegicus (translated from human by orthology)
Identifier: A0A8I5ZT33

Regulation collected from pathway and interaction resources:
1. A0A0G2JSI8 regulates transcription of Vit [HTRIdb; PMID 20610535]